AGORA2 Enterococcus gallinarum ERR2221347: Squalene and cholesterol synthesis
Organism: Enterococcus gallinarum ERR2221347
5 reactions and 5 genes.

1. Hydroxymethylglutaryl CoA synthase (HMGCOAS), EC 2.3.3.10
   CoA + H+ + Hydroxymethylglutaryl-CoA <=> Acetoacetyl-CoA + Acetyl-CoA + H2O  (cytosol)
   Genes: ERR2221347.contigs.RAST.CDS.1540

2. Mevalonate Kinase (ATP) Cytosol (MEVK1c)
   ATP + (R)-mevalonate => (R)-5-phosphonatomevalonate(3-) + ADP + H+  (cytosol)
   Genes: ERR2221347.contigs.RAST.CDS.693

3. Phosphomevalonate Kinase, Cytosol (PMEVKc)
   (R)-5-phosphonatomevalonate(3-) + ATP => (R)-5-Diphosphomevalonate + ADP  (cytosol)
   Genes: ERR2221347.contigs.RAST.CDS.695

4. Diphosphomevalonate Decarboxylase, Cytosol (DPMVDc)
   (R)-5-Diphosphomevalonate + ATP => ADP + CO2 + Isopentenyl diphosphate + phosphate  (cytosol)
   Genes: ERR2221347.contigs.RAST.CDS.694

5. Isopentenyl-Diphosphate D-Isomerase (IPDDI), EC 5.3.3.2
   Isopentenyl diphosphate <=> Dimethylallyl diphosphate  (cytosol)
   Genes: ERR2221347.contigs.RAST.CDS.696

Genes: ERR2221347.contigs.RAST.CDS.694, ERR2221347.contigs.RAST.CDS.1540, ERR2221347.contigs.RAST.CDS.696, ERR2221347.contigs.RAST.CDS.693, ERR2221347.contigs.RAST.CDS.695